MapMan bin: Cytoskeleton organisation > actin and tubulin folding
Species: Oryza brachyantha
Database: MapMan bin assignment (PLAZA 5.0)
Identifier: 20.3
Parent bin: Cytoskeleton organisation
Child terms with annotated genes: Cytoskeleton organisation > actin and tubulin folding > CCT chaperonin folding complex (11); Cytoskeleton organisation > actin and tubulin folding > Prefoldin co-chaperone complex (7); Cytoskeleton organisation > actin and tubulin folding > post-CCT Tubulin folding pathway (6)

Cytoskeleton organisation > actin and tubulin folding > CCT chaperonin folding complex (11):
LOC102722021, LOC102714737, LOC102715939, LOC102709808, LOC102704157, LOC102720949, LOC102718094, OB05G18880, LOC102707658, LOC102718532, LOC102713265

Cytoskeleton organisation > actin and tubulin folding > Prefoldin co-chaperone complex (7):
LOC102703726 LOC102708961 LOC102718916 LOC102720383 LOC102721323 OB02G24190 OB10G21050

Cytoskeleton organisation > actin and tubulin folding > post-CCT Tubulin folding pathway (6):
- LOC102700470 (ADP-ribosylation factor-like protein 2)
- LOC102710973 (tubulin-folding cofactor B)
- LOC102711154 (tubulin-folding cofactor E)
- LOC102717870 (tubulin-folding cofactor A)
- OB02G28130
- OB10G22380
